beta-Alanine metabolism - Lichenicola cladoniae
KEGG pathway lck00410
Organism: Lichenicola cladoniae (Prokaryotes > Bacteria > Alphaproteobacteria > Lichenicola)
Derived from the reference map by orthology, which does not show that the pathway is active here.
Class: Metabolism > Metabolism of other amino acids

[Pyrimidine degradation, uracil => beta-alanine, thymine => 3-aminoisobutanoate (module M00046, complete in this genome)]
1) Uracil <=> 5,6-Dihydrouracil. 5,6-Dihydrouracil + NAD+ <=> Uracil + NADH + H+ (R00977, EC 1.3.1.1). Catalysed by dihydropyrimidine dehydrogenase (NAD+) subunit PreT: HN018_12390; dihydropyrimidine dehydrogenase (NAD+) subunit PreA: preA (HN018_12385).
2) 5,6-Dihydrouracil <=> 3-Ureidopropionate. 5,6-Dihydrouracil + H2O <=> 3-Ureidopropionate (R02269, EC 3.5.2.2). Catalysed by dihydropyrimidinase: hydA (HN018_12485).
3) 3-Ureidopropionate <=> beta-Alanine. 3-Ureidopropionate + H2O <=> beta-Alanine + CO2 + Ammonia (R00905, EC 3.5.1.6). Catalysed by beta-ureidopropionase / N-carbamoyl-L-amino-acid hydrolase: HN018_12380.
4) New starting compound: Thymine => (R)-5,6-Dihydrothymine. (R)-5,6-Dihydrothymine + NAD+ <=> Thymine + NADH + H+ (R11026, EC 1.3.1.1). Catalysed by dihydropyrimidine dehydrogenase (NAD+) subunit PreT: HN018_12390; dihydropyrimidine dehydrogenase (NAD+) subunit PreA: preA.
5) (R)-5,6-Dihydrothymine => (R)-3-Ureidoisobutyrate. (R)-5,6-Dihydrothymine + H2O <=> (R)-3-Ureidoisobutyrate (R03055, EC 3.5.2.2). Catalysed by dihydropyrimidinase: hydA.
6) (R)-3-Ureidoisobutyrate => (R)-3-Amino-2-methylpropanoate. (R)-3-Ureidoisobutyrate + H2O <=> (R)-3-Amino-2-methylpropanoate + CO2 + Ammonia (R04666, EC 3.5.1.6). Catalysed by beta-ureidopropionase / N-carbamoyl-L-amino-acid hydrolase: HN018_12380.

[Further reactions]
- Propenoyl-CoA <=> 3-Hydroxypropionyl-CoA. 3-Hydroxypropionyl-CoA <=> Propenoyl-CoA + H2O (R03045, EC 4.2.1.17). Catalysed by enoyl-CoA hydratase: HN018_09425.
- 3-Oxopropanoate => Acetyl-CoA. 3-Oxopropanoate + CoA + NAD+ <=> Acetyl-CoA + CO2 + NADH + H+ (R00705, EC 1.2.1.18, 1.2.1.27). Catalysed by malonate-semialdehyde dehydrogenase (acetylating) / methylmalonate-semialdehyde dehydrogenase: HN018_20465.
- 3-Oxopropanoate => Acetyl-CoA. 3-Oxopropanoate + CoA + NADP+ <=> Acetyl-CoA + CO2 + NADPH + H+ (R00706, EC 1.2.1.18). Catalysed by malonate-semialdehyde dehydrogenase (acetylating) / methylmalonate-semialdehyde dehydrogenase: HN018_20465.
- 3-Oxopropanoate <=> beta-Alanine. L-Alanine + 3-Oxopropanoate <=> Pyruvate + beta-Alanine (R00907, EC 2.6.1.18). Catalysed by beta-alanine--pyruvate transaminase: HN018_12490.
- beta-Alanine => Pantothenate. ATP + (R)-Pantoate + beta-Alanine <=> AMP + Diphosphate + Pantothenate (R02473, EC 6.3.2.1). Catalysed by pantoate--beta-alanine ligase: HN018_08620.

[Modules complete in this genome]
- Pyrimidine degradation, uracil => beta-alanine, thymine => 3-aminoisobutanoate (M00046)
